Organism: Equus caballus

Receptors in cell-cell communication lists:
- DCC: listed by ConnectomeDB2025; inferred from the human pair; PMID 17174565
- ITGA6: listed by ConnectomeDB2025; inferred from the human pair; PMID 21799154
- ITGB1: listed by ConnectomeDB2025; inferred from the human pair; PMID 21799154
- NEO1: listed by ConnectomeDB2025; inferred from the human pair; PMID 18719102
- UNC5A: listed by ConnectomeDB2025; inferred from the human pair; PMID 17174565
- UNC5B: listed by ConnectomeDB2025; inferred from the human pair; PMID 18719102

Ligand: NTN4